beta-(1,4)-mannan degradation in Corynebacterium pseudopelargi
Subsystem of Corynebacterium-Pseudopelargi (paromita98/RECONSTRUCTION-OF-GENOME-SCALE-METABOLIC-MODEL), a genome-scale metabolic model of Corynebacterium pseudopelargi. It holds 3 reactions and 2 genes.

1. D-mannose-6-phosphate aldose-ketose-isomerase (rxn00559_c0), EC 5.3.1.8
   D-mannose-6-phosphate ⇌ D-fructose-6-phosphate  (cytosol)
   Genes: NZ_CP033898_1_1817575_1816442
   KEGG R00772; MetaNetX MNXR106679

2. D-Mannose 6-phosphate 1,6-phosphomutase (rxn01329_c0), EC 5.4.2.8, 2.7.5.7
   D-mannose-6-phosphate ⇌ D-Mannose1-phosphate  (cytosol)
   Genes: NZ_CP033898_1_1819965_1818673
   KEGG R01818; MetaNetX MNXR101729

3. D-mannose-6-phosphate aldose-ketose-isomerase (rxn15270_c0), EC 5.3.1.8
   D-mannose-6-phosphate ⇌ 6-O-phosphonato-beta-D-fructofuranose  (cytosol)
   Genes: NZ_CP033898_1_1817575_1816442

Genes: NZ_CP033898_1_1817575_1816442, NZ_CP033898_1_1819965_1818673